L-methionine biosynthesis II (plants)

Organism: Zea mays M162W
Source: MaizeGDB_E2P2_M162W E2P2 pathway table (computationally predicted pathway/genome database)

Steps:
1. L-homoserine + ATP => H+ + O-phospho-L-homoserine + ADP (EC 2.7.1.39; HOMOSERKIN-RXN)
   enzyme: homoserine kinase, encoded by Zm00033ab274890
2. L-cysteine + O-phospho-L-homoserine => L-cystathionine + phosphate (EC 2.5.1.48; CYSPH-RXN)
   enzyme: cystathionine gamma-synthase, encoded by Zm00033ab019250, Zm00033ab051360, Zm00033ab051370, Zm00033ab329070, Zm00033ab414580
3. L-cystathionine => 2-aminoprop-2-enoate + L-homocysteine (EC 4.4.1.8; RXN-15131)
   no enzyme is linked to this step in the database
4. 2-aminoprop-2-enoate => 2-iminopropanoate (RXN-15124; spontaneous)
5. 2-iminopropanoate + H2O => pyruvate + ammonium (EC 3.5.99.10; RXN-15127; spontaneous)
   enzyme: 2-iminobutanoate/2-iminopropanoate deaminase, encoded by Zm00033ab342410
6. 5-methyltetrahydropteroyl tri-L-glutamate + L-homocysteine => tetrahydropteroyl tri-L-glutamate + L-methionine (EC 2.1.1.14; HOMOCYSMET-RXN)
   enzyme: 5-methyltetrahydropteroyltriglutamate--homocysteine S-methyltransferase, encoded by Zm00033ab034180, Zm00033ab055580, Zm00033ab230920
   follows step 3

Genes (10): Zm00033ab274890, Zm00033ab019250, Zm00033ab051360, Zm00033ab051370, Zm00033ab329070, Zm00033ab414580, Zm00033ab342410, Zm00033ab034180, Zm00033ab055580, Zm00033ab230920

Identifier: PWY-702
Synonyms: L-methionine biosynthesis via O-phospho-homoserine
Pathway class: L-methionine De Novo Biosynthesis
Evidence in the reference record: computational

Summary (from the reference record of this pathway):
Methionine biosynthesis in plants differs from that in microorganisms. O-phospho-homoserine, instead of O-succinyl-homoserine, is the intermediate converting homoserine to cystathionine. Plants can utilize 5-methyltetrahydropteroyltriglutamate, S-methylmethionine, and S-adenosylmethionine as methyl donors in converting homocysteine to methionine.
